AGORA2 Escherichia albertii EC06 170: Glutamate metabolism
Organism: Escherichia albertii EC06 170
9 reactions and 14 genes.

reaction | equation | compartment | EC | gene rule | PMID
glutamate racemase | D-Glutamate <=> L-glutamate | cytosol | 5.1.1.3 | Escherichia_albertii_EC06_170__.RAST.CDS.4024 | -
4-aminobutyrate transaminase | 4-Aminobutanoate + 2-Oxoglutarate <=> L-glutamate + Succinic semialdehyde | cytosol | 2.6.1.19 | Escherichia_albertii_EC06_170__.RAST.CDS.1393 or Escherichia_albertii_EC06_170__.RAST.CDS.2679 or Escherichia_albertii_EC06_170__.RAST.CDS.1394 | -
Glutamine Synthetase | ATP + L-glutamate + Ammonium => ADP + L-glutamine + proton + hydrogenphosphate | cytosol | 6.3.1.2 | Escherichia_albertii_EC06_170__.RAST.CDS.3923 | -
glutaminase | L-glutamine + Water => L-glutamate + Ammonium | cytosol | 1.4.1.13, 1.4.7.1, 3.5.1.2, 3.5.1.38, 4.3.3.6, 6.3.4.2, 6.3.5.2, 6.3.5.4, 6.3.5.5 | Escherichia_albertii_EC06_170__.RAST.CDS.1525 or Escherichia_albertii_EC06_170__.RAST.CDS.506 | -
Glutamate Decarboxylase | L-glutamate + proton => 4-Aminobutanoate + Carbon dioxide | cytosol | 4.1.1.15 | Escherichia_albertii_EC06_170__.RAST.CDS.1513 or Escherichia_albertii_EC06_170__.RAST.CDS.3568 | -
glutamate dehydrogenase (NADP) | L-glutamate + Water + Nicotinamide adenine dinucleotide phosphate <=> 2-Oxoglutarate + proton + Nicotinamide adenine dinucleotide phosphate - reduced + Ammonium | cytosol | 1.4.1.4 | Escherichia_albertii_EC06_170__.RAST.CDS.1735 | -
L-Glutamate:NADP+ oxidoreductase (transaminating) | 2 L-glutamate + Nicotinamide adenine dinucleotide phosphate <=> 2-Oxoglutarate + L-glutamine + proton + Nicotinamide adenine dinucleotide phosphate - reduced | cytosol | 1.4.1.13 | (Escherichia_albertii_EC06_170__.RAST.CDS.2663 or Escherichia_albertii_EC06_170__.RAST.CDS.3268) and Escherichia_albertii_EC06_170__.RAST.CDS.3267 | -
1-pyrroline-5-carboxylate dehydrogenase | 1-Pyrroline-5-carboxylate + 2 Water + Nicotinamide adenine dinucleotide => L-glutamate + proton + Nicotinamide adenine dinucleotide - reduced | cytosol | 1.5.1.12 | Escherichia_albertii_EC06_170__.RAST.CDS.1050 | -
1-pyrroline-5-carboxylate dehydrogenase | L-Glutamate 5-semialdehyde + Water + Nicotinamide adenine dinucleotide => L-glutamate + 2 proton + Nicotinamide adenine dinucleotide - reduced | cytosol | 1.5.1.12 | Escherichia_albertii_EC06_170__.RAST.CDS.1050 | -

Genes: Escherichia_albertii_EC06_170__.RAST.CDS.1393, Escherichia_albertii_EC06_170__.RAST.CDS.2679, Escherichia_albertii_EC06_170__.RAST.CDS.1394, Escherichia_albertii_EC06_170__.RAST.CDS.3923, Escherichia_albertii_EC06_170__.RAST.CDS.1513, Escherichia_albertii_EC06_170__.RAST.CDS.3568, Escherichia_albertii_EC06_170__.RAST.CDS.1735, Escherichia_albertii_EC06_170__.RAST.CDS.1525, Escherichia_albertii_EC06_170__.RAST.CDS.506, Escherichia_albertii_EC06_170__.RAST.CDS.2663, Escherichia_albertii_EC06_170__.RAST.CDS.3268, Escherichia_albertii_EC06_170__.RAST.CDS.3267, Escherichia_albertii_EC06_170__.RAST.CDS.4024, Escherichia_albertii_EC06_170__.RAST.CDS.1050